Biotin metabolism - Altererythrobacter epoxidivorans
KEGG pathway aep00780
Organism: Altererythrobacter epoxidivorans (Prokaryotes > Bacteria > Alphaproteobacteria > Altererythrobacter)
Genes are placed on KEGG's reference pathway by orthology. The organism may not use every step.
Class: Metabolism > Metabolism of cofactors and vitamins

Biotin (vitamin H or vitamin B7) is the essential cofactor of biotin-dependent carboxylases, such as pyruvate carboxylase and acetyl-CoA carboxylase. Mammals cannot synthesize biotin, while in bacteria, fungi, and plants it is synthesized from pimelate thioester through different pathways. In E. coli and many organisms, pimelate thioester is derived from malonyl-ACP. The pathway starts with the methylation to malonyl-ACP methyl ester, followed by the fatty acid chain elongation cycle to form pimeloyl-ACP methyl ester, which is then demethylated to form pimeloyl-ACP. Pimeloyl-ACP is converted to biotin through the final four steps in the biotin bicyclic ring assembly, which are conserved among biotin-producing organisms. In B. subtilis, biotin is derived from pimeloyl-ACP formed by oxidative cleavage of long-chain acyl-ACPs. Some bacteria synthesize biotin from pimeloyl-CoA derived from pimelate. Biotin is covalently attached to biotin-dependent carboxylase by biotin protein ligase, also known as holocarboxylase synthase in mammals, to form an active holocarboxylase. After degradation of the biotinylated carboxylase into biocytin, it is further degraded by biotinidase to release free biotin, which is recycled in holocarboxylase synthesis. Biotin is catabolized by beta-oxidation of the valeric acid side chain or oxidation of sulfur in the heterocyclic ring.

Pimeloyl-ACP biosynthesis, BioC-BioH pathway, malonyl-ACP => pimeloyl-ACP (module M00572, partly present):
Step 1: Malonyl-[acyl-carrier protein] => Malonyl-[acp] methyl ester. Reaction R09543. No gene is listed for this step.
Step 2: Malonyl-[acp] methyl ester => 3-Ketoglutaryl-[acp] methyl ester. Malonyl-[acp] methyl ester + Malonyl-[acyl-carrier protein] <=> 3-Ketoglutaryl-[acp] methyl ester + CO2 + Acyl-carrier protein (R10115, EC 2.3.1.179). Catalysed by 3-oxoacyl-[acyl-carrier-protein] synthase II: AMC99_00726.
Step 3: 3-Ketoglutaryl-[acp] methyl ester => 3-Hydroxyglutaryl-[acp] methyl ester. 3-Ketoglutaryl-[acp] methyl ester + NADPH + H+ <=> 3-Hydroxyglutaryl-[acp] methyl ester + NADP+ (R10116, EC 1.1.1.100). Catalysed by 3-oxoacyl-[acyl-carrier protein] reductase: AMC99_01356, AMC99_01384, AMC99_01395, AMC99_01717, AMC99_02096.
Step 4: 3-Hydroxyglutaryl-[acp] methyl ester => Enoylglutaryl-[acp] methyl ester. 3-Hydroxyglutaryl-[acp] methyl ester <=> Enoylglutaryl-[acp] methyl ester + H2O (R10117, EC 4.2.1.59). Catalysed by 3-hydroxyacyl-[acyl-carrier-protein] dehydratase: AMC99_00694.
Step 5: Enoylglutaryl-[acp] methyl ester => Glutaryl-[acp] methyl ester. Enoylglutaryl-[acp] methyl ester + NADPH + H+ <=> Glutaryl-[acp] methyl ester + NADP+ (R10118, EC 1.3.1.10). Catalysed by enoyl-[acyl-carrier protein] reductase I: AMC99_02619.
Step 6: Glutaryl-[acp] methyl ester => 3-Ketopimeloyl-[acp] methyl ester. Glutaryl-[acp] methyl ester + Malonyl-[acyl-carrier protein] <=> 3-Ketopimeloyl-[acp] methyl ester + CO2 + Acyl-carrier protein (R10119, EC 2.3.1.179). Catalysed by 3-oxoacyl-[acyl-carrier-protein] synthase II: AMC99_00726.
Step 7: 3-Ketopimeloyl-[acp] methyl ester => 3-Hydroxypimeloyl-[acp] methyl ester. 3-Ketopimeloyl-[acp] methyl ester + NADPH + H+ <=> 3-Hydroxypimeloyl-[acp] methyl ester + NADP+ (R10120, EC 1.1.1.100). Catalysed by 3-oxoacyl-[acyl-carrier protein] reductase: AMC99_01356, AMC99_01384, AMC99_01395, AMC99_01717, AMC99_02096.
Step 8: 3-Hydroxypimeloyl-[acp] methyl ester => Enoylpimeloyl-[acp] methyl ester. 3-Hydroxypimeloyl-[acp] methyl ester <=> Enoylpimeloyl-[acp] methyl ester + H2O (R10121, EC 4.2.1.59). Catalysed by 3-hydroxyacyl-[acyl-carrier-protein] dehydratase: AMC99_00694.
Step 9: Enoylpimeloyl-[acp] methyl ester => Pimeloyl-[acyl-carrier protein] methyl ester. Enoylpimeloyl-[acp] methyl ester + NADPH + H+ <=> Pimeloyl-[acyl-carrier protein] methyl ester + NADP+ (R10122, EC 1.3.1.10). Catalysed by enoyl-[acyl-carrier protein] reductase I: AMC99_02619.
Step 10: Pimeloyl-[acyl-carrier protein] methyl ester => Pimeloyl-[acyl-carrier protein]. Reaction R09725. No gene is listed for this step.

Biotin biosynthesis, pimeloyl-ACP/CoA => biotin (module M00123, partly present):
Step 1: Pimeloyl-[acyl-carrier protein] => 8-Amino-7-oxononanoate. Pimeloyl-[acyl-carrier protein] + L-Alanine <=> 8-Amino-7-oxononanoate + Acyl-carrier protein + CO2 (R10124, EC 2.3.1.47). Catalysed by 8-amino-7-oxononanoate synthase: AMC99_02734.
Step 2: New starting compound: Pimeloyl-CoA => 8-Amino-7-oxononanoate. Pimeloyl-CoA + L-Alanine <=> 8-Amino-7-oxononanoate + CoA + CO2 (R03210, EC 2.3.1.47). Catalysed by 8-amino-7-oxononanoate synthase: AMC99_02734.
Step 3: 8-Amino-7-oxononanoate => 7,8-Diaminononanoate. Reaction R03231. No gene is listed for this step.
Step 4: 7,8-Diaminononanoate => Dethiobiotin. Reaction R03182. No gene is listed for this step.
Step 5: Dethiobiotin => Biotin. Dethiobiotin + Sulfur donor + 2 S-Adenosyl-L-methionine + 2 e- + 2 H+ <=> Biotin + 2 L-Methionine + 2 5'-Deoxyadenosine (R01078, EC 2.8.1.6). Catalysed by biotin synthase: AMC99_00924.

Further reactions:
* Biotin => Biotinyl-5'-AMP. ATP + Biotin <=> Diphosphate + Biotinyl-5'-AMP (R01074, EC 6.3.4.15). Catalysed by BirA family transcriptional regulator, biotin operon repressor / biotin---[acetyl-CoA-carboxylase] ligase: AMC99_01245.
* Biotinyl-5'-AMP => Holo-[carboxylase]. Biotinyl-5'-AMP + Apo-[carboxylase] <=> AMP + Holo-[carboxylase] (R05145, EC 6.3.4.15). Catalysed by BirA family transcriptional regulator, biotin operon repressor / biotin---[acetyl-CoA-carboxylase] ligase: AMC99_01245.
